Isopentenyl diphosphate biosynthesis via mevalonate pathway in Halobacterium bonnevillei

Class: Isoprenoid biosynthesis. Proteins placed by automatic annotation (unreviewed entries).

Sub-pathway: isopentenyl diphosphate from (R)-mevalonate
Step 1 of 3: mevalonate kinase (EC 2.7.1.36). Genes: mvk (GRX66_02430, A0A6B0SCP2)
  (R)-mevalonate + ATP = (R)-5-phosphomevalonate + ADP + H(+) [RHEA:17065]
